Type X secretion system in Rhodovulum sulfidophilum DSM 1374

Genome GCF_001633165.1 (Alphaproteobacteria); 1 of 6 orthologous groups present.

- ZliS, Type X secretion system component, combines lysozyme-like N-acetylmuramidase GH108 and peptidoglycan hydrolase domains (COG3926): A6W98_RS10845 (WP_042461366.1, 203 aa), A6W98_RS20365 (WP_081251906.1, 217 aa)
Not found in this genome: ChiW (COG6077), ChiX (COG6078), ChiY (COG6079), ChiZ (COG6080), LydA (COG6081)
